Organism: Mucilaginibacter frigoritolerans. Proteins placed by automatic annotation (unreviewed entries).

Member: apolipoprotein N-acyltransferase (EC 2.3.1.269). Genes: lnt (JN11_02397, A0A562U2A0)
  N-terminal S-1,2-diacyl-sn-glyceryl-L-cysteinyl-[lipoprotein] + a glycerophospholipid = N-acyl-S-1,2-diacyl-sn-glyceryl-L-cysteinyl-[lipoprotein] + a 2-acyl-sn-glycero-3-phospholipid + H(+) [RHEA:48228]

Pathway: lipoprotein biosynthesis (N-acyl transfer) (protein modification) in Mucilaginibacter frigoritolerans.
